Organism: Martelella alba. Proteins placed by automatic annotation (unreviewed entries).

Other members. Genes: nifE (FJU08_17090, A0A506U616), nifN (FJU08_17095, A0A506U6D0), nifB (FJU08_06090, A0A506UFZ7)

Pathway: Fe-Mo cofactor biosynthesis (cofactor biosynthesis) in Martelella alba.
